Organism: Billgrantia montanilacus. Proteins placed by automatic annotation (unreviewed entries).

Sub-pathway: L-glutamate from L-proline
Step 2 of 2: L-glutamate gamma-semialdehyde dehydrogenase (EC 1.2.1.88); proline dehydrogenase (EC 1.5.5.2). Genes: DU505_05020 (A0A368U284)
  L-glutamate 5-semialdehyde + NAD(+) + H2O = L-glutamate + NADH + 2 H(+) [RHEA:30235]
  L-proline + a quinone = (S)-1-pyrroline-5-carboxylate + a quinol + H(+) [RHEA:23784]

Pathway: L-proline degradation into L-glutamate (amino-acid degradation) in Billgrantia montanilacus.
